Organism: Bremerella volcania. Proteins placed by automatic annotation (unreviewed entries).

Sub-pathway: isopentenyl diphosphate from 1-deoxy-D-xylulose 5-phosphate
Step 1 of 6: 1-deoxy-D-xylulose-5-phosphate reductoisomerase (EC 1.1.1.267). Genes: dxr (Pan97_41790, A0A518CD13)
  2-C-methyl-D-erythritol 4-phosphate + NADP(+) = 1-deoxy-D-xylulose 5-phosphate + NADPH + H(+) [RHEA:13717]
Step 2 of 6: 2-C-methyl-D-erythritol 4-phosphate cytidylyltransferase (EC 2.7.7.60). Genes: ispD (Pan97_42290, A0A518CD69)
  2-C-methyl-D-erythritol 4-phosphate + CTP + H(+) = 4-CDP-2-C-methyl-D-erythritol + diphosphate [RHEA:13429]
Step 3 of 6: 4-(cytidine 5'-diphospho)-2-C-methyl-D-erythritol kinase (EC 2.7.1.148). Genes: ispE (Pan97_45880, A0A518CE70)
  4-CDP-2-C-methyl-D-erythritol + ATP = 4-CDP-2-C-methyl-D-erythritol 2-phosphate + ADP + H(+) [RHEA:18437]
Step 4 of 6: 2-C-methyl-D-erythritol 2,4-cyclodiphosphate synthase (EC 4.6.1.12). Genes: ispF (Pan97_17850, A0A518C6B4)
  4-CDP-2-C-methyl-D-erythritol 2-phosphate = 2-C-methyl-D-erythritol 2,4-cyclic diphosphate + CMP [RHEA:23864]
Step 5 of 6: (E)-4-hydroxy-3-methylbut-2-enyl-diphosphate synthase (flavodoxin) (EC 1.17.7.3). Genes: ispG (Pan97_25630, A0A518C8J4)
  (2E)-4-hydroxy-3-methylbut-2-enyl diphosphate + oxidized [flavodoxin] + H2O + 2 H(+) = 2-C-methyl-D-erythritol 2,4-cyclic diphosphate + reduced [flavodoxin] [RHEA:43604]
Step 6 of 6: 4-hydroxy-3-methylbut-2-enyl diphosphate reductase (EC 1.17.7.4). Genes: ispH (Pan97_09560, A0A518C402)
  isopentenyl diphosphate + 2 oxidized [2Fe-2S]-[ferredoxin] + H2O = (2E)-4-hydroxy-3-methylbut-2-enyl diphosphate + 2 reduced [2Fe-2S]-[ferredoxin] + 2 H(+) [RHEA:24488]
  dimethylallyl diphosphate + 2 oxidized [2Fe-2S]-[ferredoxin] + H2O = (2E)-4-hydroxy-3-methylbut-2-enyl diphosphate + 2 reduced [2Fe-2S]-[ferredoxin] + 2 H(+) [RHEA:24825]

Pathway: isopentenyl diphosphate biosynthesis via DXP pathway (isoprenoid biosynthesis) in Bremerella volcania.
